Cellular respiration > oxidative phosphorylation > NADH dehydrogenase complex > non-core modules > beta subcomplex
Davidia involucrata, MapMan bin assignment (PLAZA 5.0)

Identifier: 2.4.1.4.2
Parent bin: Cellular respiration > oxidative phosphorylation > NADH dehydrogenase complex > non-core modules
Child terms with annotated genes: Cellular respiration > oxidative phosphorylation > NADH dehydrogenase complex > non-core modules > beta subcomplex > component NDUFB1 (1); Cellular respiration > oxidative phosphorylation > NADH dehydrogenase complex > non-core modules > beta subcomplex > component NDUFB2 (2); Cellular respiration > oxidative phosphorylation > NADH dehydrogenase complex > non-core modules > beta subcomplex > component NDUFB4 (1); Cellular respiration > oxidative phosphorylation > NADH dehydrogenase complex > non-core modules > beta subcomplex > component NDUFB8 (2); Cellular respiration > oxidative phosphorylation > NADH dehydrogenase complex > non-core modules > beta subcomplex > component NDUFB9 (1); Cellular respiration > oxidative phosphorylation > NADH dehydrogenase complex > non-core modules > beta subcomplex > component NDUFB10 (1); Cellular respiration > oxidative phosphorylation > NADH dehydrogenase complex > non-core modules > beta subcomplex > component NDUFB11 (2)

Cellular respiration > oxidative phosphorylation > NADH dehydrogenase complex > non-core modules > beta subcomplex > component NDUFB1 (1):
- Dinv10313

Cellular respiration > oxidative phosphorylation > NADH dehydrogenase complex > non-core modules > beta subcomplex > component NDUFB2 (2):
- Dinv39579
- Dinv31923

Cellular respiration > oxidative phosphorylation > NADH dehydrogenase complex > non-core modules > beta subcomplex > component NDUFB4 (1):
Dinv06659

Cellular respiration > oxidative phosphorylation > NADH dehydrogenase complex > non-core modules > beta subcomplex > component NDUFB8 (2):
- Dinv21616
- Dinv39123

Cellular respiration > oxidative phosphorylation > NADH dehydrogenase complex > non-core modules > beta subcomplex > component NDUFB9 (1):
- Dinv23453

Cellular respiration > oxidative phosphorylation > NADH dehydrogenase complex > non-core modules > beta subcomplex > component NDUFB10 (1):
Dinv09796

Cellular respiration > oxidative phosphorylation > NADH dehydrogenase complex > non-core modules > beta subcomplex > component NDUFB11 (2):
- Dinv18101
- Dinv24113
